Organism: Glycine max
Source: MapMan bin assignment (PLAZA 5.0)

Genes assigned to this bin (2):
- LOC100127420 (15-cis-phytoene desaturase, chloroplastic/chromoplastic)
- PDS1 (phytoene desaturase)

MapMan bin: Secondary metabolism > terpenoids > carotenoid biosynthesis > carotenes > phytoene desaturase (PDS)
Identifier: 9.1.6.1.2
Parent bin: Secondary metabolism > terpenoids > carotenoid biosynthesis > carotenes
